Amino acid metabolism > biosynthesis > shikimate family > shikimate pathway > shikimate kinase
Vanilla planifolia, MapMan bin assignment (PLAZA 5.0)

Identifier: 4.1.5.1.4
Parent bin: Amino acid metabolism > biosynthesis > shikimate family > shikimate pathway

Genes assigned to this bin (3):
- HPP92_013369
- HPP92_013371
- HPP92_023003
